EMBL GEMs Salisaeta longa DSM 21114: Methionine Metabolism
Organism: Salisaeta longa DSM 21114
18 reactions and 11 genes.
The model file names no subsystems; reactions are grouped by the subsystem or pathway that their identifiers have in BiGG, VMH, KEGG or MetaCyc, so a group may be only a fragment of its pathway.

- Acetyl-CoA + L-Homoserine ⇌ CoA + O Acetyl L homoserine in the cytosol. Homoserine O trans acetylase (EC 2.3.1.31), encoded by WP_022834827.1 or WP_022834828.1.
- Hydrogen sulfide + O Acetyl L homoserine → Acetate + H+ + L-Homocysteine in the cytosol. O acetylhomoserine  thiol  lyase (EC 2.5.1.49), encoded by WP_022834827.1 or WP_022836032.1.
- S-Adenosyl-L-homocysteine + H2O ⇌ Adenosine + L-Homocysteine in the cytosol. Adenosylhomocysteinase (EC 3.3.1.1), encoded by WP_022836510.1.
- L-Homocysteine + L-Serine → L-Cystathionine + H2O in the cytosol. Cystathionine beta synthase (EC 4.2.1.22), encoded by WP_022834567.1.
- L-Cystathionine + H2O → L-Homocysteine + Ammonium + Pyruvate in the cytosol. Cystathionine b-lyase (EC 4.4.1.8), no gene assigned.
- 5-Methyltetrahydrofolate + L-Homocysteine → H+ + L-Methionine + 5,6,7,8-Tetrahydrofolate in the cytosol. Methionine synthase (EC 2.1.1.13), encoded by WP_022836699.1.
- ATP + H2O + L-Methionine → S-Adenosyl-L-methionine + Phosphate + Diphosphate in the cytosol. Methionine adenosyltransferase (EC 2.5.1.6), encoded by WP_022835340.1.
- S-Adenosyl-L-methionine + Cytosine ⇌ S-Adenosyl-L-homocysteine + H+ + 5-Methylcytosine in the cytosol. Cytosine 5 methyltransferase (EC 2.1.1.37), no gene assigned.
- Hydrogen peroxide + L-Methionine → H2O + L-Methionine Sulfoxide in the cytosol. Methionine oxidation (spontaneous), spontaneous (no gene).
- L-Methionine Sulfoxide + Reduced thioredoxin → H2O + L-Methionine + Oxidized thioredoxin in the cytosol. L-methionine-S-oxide reductase (EC 1.8.4.14), encoded by WP_022835390.1.
- Hydrogen peroxide + L-Methionine → H2O + L-methionine-R-sulfoxide in the cytosol. Methionine oxidation 2 (spontaneous), spontaneous (no gene).
- L-methionine-R-sulfoxide + Reduced thioredoxin → H2O + L-Methionine + Oxidized thioredoxin in the cytosol. L-methionine-R-sulfoxide reductase (EC 1.8.4.14), encoded by (WP_022835132.1 and WP_022835487.1) or (WP_022835487.1 and WP_022836309.1).
- 5-Methyltetrahydrofolate + L-Homocysteine → L-Methionine + 5,6,7,8-Tetrahydrofolate in the cytosol. METS (EC 2.1.1.13), encoded by WP_022836699.1.
- L-Cysteine + O Acetyl L homoserine → Acetate + L-Cystathionine + H+ in the cytosol. Metb1 (EC 2.5.1.48), encoded by WP_022836032.1.
- L-Homoserine + Succinyl-CoA → CoA + O-Succinyl-L-homoserine in the cytosol. Homoserine O-succinyltransferase (EC 2.3.1.46), no gene assigned.
- L-Cysteine + O-Succinyl-L-homoserine → L-Cystathionine + H+ + Succinate in the cytosol. O-succinylhomoserine lyase (L-cysteine) (EC 2.5.1.48), encoded by WP_022836032.1.
- Hydrogen sulfide + O-Succinyl-L-homoserine → H+ + L-Homocysteine + Succinate in the cytosol. O-succinylhomoserine lyase (H2S) (EC 2.5.1.48), encoded by WP_022834827.1 or WP_022836032.1.
- H2O + O-Succinyl-L-homoserine → 2-Oxobutanoate + H+ + Ammonium + Succinate in the cytosol. O succinylhomoserine lyase  elimination   reversible (EC 4.2.99.9), encoded by WP_022836032.1.